One subsystem of EMBL GEMs Caballeronia glathei DSM 50014, a genome-scale metabolic model of Caballeronia glathei DSM 50014: 7 reactions and 1 gene.
The model file names no subsystems; reactions are grouped by the subsystem or pathway that their identifiers have in BiGG, VMH, KEGG or MetaCyc, so a group may be only a fragment of its pathway.

1. FMN dependent monooxygenase  ethanesulfonate
   O2 + Ethanesulfonate + Flavin mononucleotide reduced -> Acetaldehyde + FMN + H+ + H2O + Sulfite  (cytosol)
   Genes: WP_035933153.1

2. FmnRD dependent monooxygenase  methanesulfonate
   Methanesulfonate + O2 + Flavin mononucleotide reduced -> Formaldehyde + FMN + H+ + H2O + Sulfite  (cytosol)
   Genes: WP_035933153.1

3. FMN dependent monooxygenase  butanesulfonate
   O2 + Butanesulfonate + Flavin mononucleotide reduced -> Butanal + FMN + H+ + H2O + Sulfite  (cytosol)
   Genes: WP_035933153.1

4. FMN dependent monooxygenase  hexanesulfonate
   O2 + Flavin mononucleotide reduced + Hexanesulfonate -> FMN + H+ + H2O + Sulfite + Hexanal  (cytosol)
   Genes: WP_035933153.1

5. FMN dependent monooxygenase  taurine
   O2 + Taurine + Flavin mononucleotide reduced -> FMN + H+ + H2O + Sulfite + Aminoacetaldehyde  (cytosol)
   Genes: WP_035933153.1

6. FMN dependent monooxygenase  sulfoacetate
   O2 + Flavin mononucleotide reduced + Sulfoacetate -> FMN + Glyoxylate + H+ + H2O + Sulfite  (cytosol)
   Genes: WP_035933153.1

7. FMN dependent monooxygenase  isethionate
   O2 + Flavin mononucleotide reduced + Isethionate -> FMN + Glycolaldehyde + H+ + H2O + Sulfite  (cytosol)
   Genes: WP_035933153.1

Subsystem: Phosphate and sulfur